A KEGG organism pathway
Organism: Alteromonas ulvae (Prokaryotes > Bacteria > other Gammaproteobacteria > Alteromonas)
Projected from a reference pathway through KEGG orthologs, so not all of it need apply to this organism.
Only part of this genome's gene assignments is listed here.

## Reaction sequence 1
Step 1: Pyruvate => (S)-2-Acetolactate. (S)-2-Acetolactate + CO2 <=> 2 Pyruvate (R00226, EC 2.2.1.6). Catalysed by acetolactate synthase I/II/III large subunit: ACOJR9_02260, ACOJR9_17545; acetolactate synthase I/III small subunit: ilvN (ACOJR9_02265).
Step 2: (S)-2-Acetolactate <=> 3-Hydroxy-3-methyl-2-oxobutanoic acid (R05071, EC 1.1.1.86). Catalysed by ketol-acid reductoisomerase: ilvC (ACOJR9_18605).
Step 3: 3-Hydroxy-3-methyl-2-oxobutanoic acid <=> (R)-2,3-Dihydroxy-3-methylbutanoate. (R)-2,3-Dihydroxy-3-methylbutanoate + NADP+ <=> 3-Hydroxy-3-methyl-2-oxobutanoic acid + NADPH + H+ (R04440, EC 1.1.1.86). Catalysed by ketol-acid reductoisomerase: ilvC.
- Alternative to steps 2-3: (S)-2-Acetolactate => (R)-2,3-Dihydroxy-3-methylbutanoate. (R)-2,3-Dihydroxy-3-methylbutanoate + NADP+ <=> (S)-2-Acetolactate + NADPH + H+ (R04439, EC 1.1.1.86). Catalysed by ketol-acid reductoisomerase: ilvC.
Step 4: (R)-2,3-Dihydroxy-3-methylbutanoate => 3-Methyl-2-oxobutanoic acid. (R)-2,3-Dihydroxy-3-methylbutanoate <=> 3-Methyl-2-oxobutanoic acid + H2O (R04441, EC 4.2.1.9). Catalysed by dihydroxy-acid dehydratase: ilvD (ACOJR9_18020), ilvD (ACOJR9_18585).
Step 5: 3-Methyl-2-oxobutanoic acid => L-Valine. L-Valine + 2-Oxoglutarate <=> 3-Methyl-2-oxobutanoic acid + L-Glutamate (R01214, EC 2.6.1.42). Catalysed by branched-chain amino acid aminotransferase: ACOJR9_03870.
Step 6: New starting compound: 2-Oxobutanoate => (S)-2-Aceto-2-hydroxybutanoate. Pyruvate + 2-Oxobutanoate <=> (S)-2-Aceto-2-hydroxybutanoate + CO2 (R08648, EC 2.2.1.6). Catalysed by acetolactate synthase I/II/III large subunit: ACOJR9_02260, ACOJR9_17545; acetolactate synthase I/III small subunit: ilvN.
Step 7: (S)-2-Aceto-2-hydroxybutanoate <=> (R)-3-Hydroxy-3-methyl-2-oxopentanoate (R05069, EC 1.1.1.86). Catalysed by ketol-acid reductoisomerase: ilvC.
Step 8: (R)-3-Hydroxy-3-methyl-2-oxopentanoate <=> (R)-2,3-Dihydroxy-3-methylpentanoate. (R)-2,3-Dihydroxy-3-methylpentanoate + NADP+ <=> (R)-3-Hydroxy-3-methyl-2-oxopentanoate + NADPH + H+ (R05068, EC 1.1.1.86). Catalysed by ketol-acid reductoisomerase: ilvC.
Step 9: (R)-2,3-Dihydroxy-3-methylpentanoate => (S)-3-Methyl-2-oxopentanoic acid. (R)-2,3-Dihydroxy-3-methylpentanoate <=> (S)-3-Methyl-2-oxopentanoic acid + H2O (R05070, EC 4.2.1.9). Catalysed by dihydroxy-acid dehydratase: ilvD.
Step 10: (S)-3-Methyl-2-oxopentanoic acid => L-Isoleucine. L-Isoleucine + 2-Oxoglutarate <=> (S)-3-Methyl-2-oxopentanoic acid + L-Glutamate (R02199, EC 2.6.1.42). Catalysed by branched-chain amino acid aminotransferase: ACOJR9_03870.

## Reaction sequence 2
Step 1: 3-Methyl-2-oxobutanoic acid + Acetyl-CoA => alpha-Isopropylmalate. alpha-Isopropylmalate + CoA <=> Acetyl-CoA + 3-Methyl-2-oxobutanoic acid + H2O (R01213, EC 2.3.3.13). Catalysed by 2-isopropylmalate synthase: leuA (ACOJR9_04525).
Step 2: alpha-Isopropylmalate <=> (2R,3S)-3-Isopropylmalate. alpha-Isopropylmalate <=> 2-Isopropylmaleate + H2O (R03968, EC 4.2.1.33). Catalysed by 3-isopropylmalate/(R)-2-methylmalate dehydratase large subunit: leuC (ACOJR9_04515); 3-isopropylmalate/(R)-2-methylmalate dehydratase small subunit: leuD (ACOJR9_04510). Then: (2R,3S)-3-Isopropylmalate <=> 2-Isopropylmaleate + H2O (R04001, EC 4.2.1.33). Catalysed by 3-isopropylmalate/(R)-2-methylmalate dehydratase large subunit: leuC; 3-isopropylmalate/(R)-2-methylmalate dehydratase small subunit: leuD.
Step 3: (2R,3S)-3-Isopropylmalate => 4-Methyl-2-oxopentanoate. (2R,3S)-3-Isopropylmalate + NAD+ <=> (2S)-2-Isopropyl-3-oxosuccinate + NADH + H+ (R04426, EC 1.1.1.85). Catalysed by 3-isopropylmalate dehydrogenase: leuB (ACOJR9_04520). Then: 4-Methyl-2-oxopentanoate + CO2 <=> (2S)-2-Isopropyl-3-oxosuccinate (R01652). Non-enzymatic.

## Reaction sequence 3 (genes listed for only part of it)
Step 1: Pyruvate => (R)-2-Methylmalate. Reaction R07399.
Step 2: (R)-2-Methylmalate => 2-Methylmaleate. (R)-2-Methylmalate <=> 2-Methylmaleate + H2O (R03896, EC 4.2.1.35). Catalysed by 3-isopropylmalate/(R)-2-methylmalate dehydratase large subunit: leuC; 3-isopropylmalate/(R)-2-methylmalate dehydratase small subunit: leuD.
Step 3: 2-Methylmaleate => D-erythro-3-Methylmalate. 2-Methylmaleate + H2O <=> D-erythro-3-Methylmalate (R03898, EC 4.2.1.35). Catalysed by 3-isopropylmalate/(R)-2-methylmalate dehydratase large subunit: leuC; 3-isopropylmalate/(R)-2-methylmalate dehydratase small subunit: leuD.
Step 4: D-erythro-3-Methylmalate => 2-Oxobutanoate. 2-Oxobutanoate + CO2 + NADH + H+ <=> D-erythro-3-Methylmalate + NAD+ (R00994, EC 1.1.1.85). Catalysed by 3-isopropylmalate dehydrogenase: leuB.

## Further reactions
- L-Threonine => 2-Oxobutanoate. L-Threonine <=> 2-Oxobutanoate + Ammonia (R00996, EC 4.3.1.19). Catalysed by threonine dehydratase: ilvA (ACOJR9_18580).
- 3-Methyl-2-oxobutanoic acid <=> L-Valine. L-Valine + Pyruvate <=> 3-Methyl-2-oxobutanoic acid + L-Alanine (R01215, EC 2.6.1.66). Catalysed by alanine-synthesizing transaminase: ACOJR9_08625.
- 3-Methyl-2-oxobutanoic acid => L-Valine. L-Valine + H2O + NAD+ <=> 3-Methyl-2-oxobutanoic acid + Ammonia + NADH + H+ (R01434, EC 1.4.1.9). Catalysed by leucine dehydrogenase: ACOJR9_05440.
- (S)-3-Methyl-2-oxopentanoic acid => L-Isoleucine. L-Isoleucine + NAD+ + H2O <=> (S)-3-Methyl-2-oxopentanoic acid + Ammonia + NADH + H+ (R02196, EC 1.4.1.9). Catalysed by leucine dehydrogenase: ACOJR9_05440.
- L-Leucine <=> 4-Methyl-2-oxopentanoate. L-Leucine + H2O + NAD+ <=> 4-Methyl-2-oxopentanoate + Ammonia + NADH + H+ (R01088, EC 1.4.1.9). Catalysed by leucine dehydrogenase: ACOJR9_05440.
- L-Leucine <=> 4-Methyl-2-oxopentanoate. L-Leucine + 2-Oxoglutarate <=> 4-Methyl-2-oxopentanoate + L-Glutamate (R01090, EC 2.6.1.42). Catalysed by branched-chain amino acid aminotransferase: ACOJR9_03870.

This pathway is Valine, leucine and isoleucine biosynthesis - Alteromonas ulvae.
KEGG pathway auv00290
Class: Metabolism > Amino acid metabolism

## Modules complete in this genome
- Valine/isoleucine biosynthesis, pyruvate => valine / 2-oxobutanoate => isoleucine (M00019)
- Isoleucine biosynthesis, threonine => 2-oxobutanoate => isoleucine (M00570)
- Leucine biosynthesis, 2-oxoisovalerate => 2-oxoisocaproate (M00432)
